RNA processing > RNA modification > tRNA methylation > tRNA adenosine-methyltransferase (TRM13)
Helianthus annuus, MapMan bin assignment (PLAZA 5.0)

Identifier: 16.5.7.12
Parent bin: RNA processing > RNA modification > tRNA methylation

Genes assigned to this bin (1):
- HanXRQChr13g0414441
